Tetrahydrofolate biosynthesis in Pollutimonas bauzanensis

Class: Cofactor biosynthesis. Proteins placed by automatic annotation (unreviewed entries).

Sub-pathway: 2-amino-4-hydroxy-6-hydroxymethyl-7,8-dihydropteridine diphosphate from 7,8-dihydroneopterin triphosphate
Step 3 of 4: dihydroneopterin aldolase (EC 4.1.2.25). Genes: SAMN04488135_103361 (A0A1M5TFE4)
  7,8-dihydroneopterin = 6-hydroxymethyl-7,8-dihydropterin + glycolaldehyde [RHEA:10540]

Sub-pathway: 7,8-dihydrofolate from 2-amino-4-hydroxy-6-hydroxymethyl-7,8-dihydropteridine diphosphate and 4-aminobenzoate
Step 2 of 2: tetrahydrofolate synthase (EC 6.3.2.17); dihydrofolate synthase (EC 6.3.2.12). Genes: SAMN04488135_105303 (A0A1M5WL10)
  (6S)-5,6,7,8-tetrahydrofolyl-(gamma-L-Glu)(n) + L-glutamate + ATP = (6S)-5,6,7,8-tetrahydrofolyl-(gamma-L-Glu)(n+1) + ADP + phosphate + H(+) [RHEA:10580]
  7,8-dihydropteroate + L-glutamate + ATP = 7,8-dihydrofolate + ADP + phosphate + H(+) [RHEA:23584]
  10-formyltetrahydrofolyl-(gamma-L-Glu)(n) + L-glutamate + ATP = 10-formyltetrahydrofolyl-(gamma-L-Glu)(n+1) + ADP + phosphate + H(+) [RHEA:51904]
  (6R)-5,10-methylenetetrahydrofolyl-(gamma-L-Glu)(n) + L-glutamate + ATP = (6R)-5,10-methylenetetrahydrofolyl-(gamma-L-Glu)(n+1) + ADP + phosphate + H(+) [RHEA:51912]

Sub-pathway: 5,6,7,8-tetrahydrofolate from 7,8-dihydrofolate
Step 1 of 1: dihydrofolate reductase (EC 1.5.1.3). Genes: SAMN04488135_10268 (A0A1M5PW93)
  (6S)-5,6,7,8-tetrahydrofolate + NADP(+) = 7,8-dihydrofolate + NADPH + H(+) [RHEA:15009]

Not placed at a step:
Other members. Genes: SAMN04488135_110126 (A0A1M5YSE9)
